Organism: Prasinoderma coloniale
Source: MapMan bin assignment (PLAZA 5.0)

Component (1):
PRCOL_00001104

Component (1):
PRCOL_00001836

MapMan bin: RNA processing > RNA modification > thiolation > CTU1-URM1 pathway > CTU1-CTU2 tRNA thiouridylase complex
Identifier: 16.5.5.1.4
Parent bin: RNA processing > RNA modification > thiolation > CTU1-URM1 pathway
Child terms with annotated genes: RNA processing > RNA modification > thiolation > CTU1-URM1 pathway > CTU1-CTU2 tRNA thiouridylase complex > component CTU1 (1); RNA processing > RNA modification > thiolation > CTU1-URM1 pathway > CTU1-CTU2 tRNA thiouridylase complex > component CTU2 (1)
